One subsystem of EMBL GEMs Treponema maltophilum ATCC 51939, a genome-scale metabolic model of Treponema maltophilum ATCC 51939: 4 reactions and 2 genes.
The model file names no subsystems; reactions are grouped by the subsystem or pathway that their identifiers have in BiGG, VMH, KEGG or MetaCyc, so a group may be only a fragment of its pathway.

1. Fatty acid biosynthesis (n-C12:0)
   Decanoyl-ACP (n-C10:0ACP) + 3 H+ + Malonyl-[acyl-carrier protein] + 2 NADPH -> Acyl carrier protein + CO2 + Dodecanoyl-ACP (n-C12:0ACP) + H2O + 2 NADP+  (cytosol)

2. B-ketoacyl synthetase (octadecanoate), EC 2.3.1.41
   Acetyl-CoA + 23 H+ + 8 Malonyl-CoA + 16 NADPH -> 8 CO2 + 9 CoA + 7 H2O + 16 NADP+ + Octadecanoate (n-C18:0)  (cytosol)
   Genes: WP_016526425.1 and WP_016526428.1

3. B-ketoacyl synthetase (n-C18:1)
   Acetyl-CoA + 22 H+ + 8 Malonyl-CoA + 15 NADPH -> 8 CO2 + 9 CoA + 7 H2O + 15 NADP+ + Octadecenoate (n-C18:1)  (cytosol)
   Genes: WP_016526425.1 and WP_016526428.1

4. B-ketoacyl synthetase (n-C16:1)
   Acetyl-CoA + 19 H+ + 7 Malonyl-CoA + 13 NADPH -> 7 CO2 + 8 CoA + 6 H2O + Hexadecenoate (n-C16:1) + 13 NADP+  (cytosol)
   Genes: WP_016526425.1 and WP_016526428.1

Subsystem: Fatty acid synthesis